Alpha-ribazole biosynthesis in Paragemmobacter kunshanensis

Class: Nucleoside biosynthesis. Proteins placed by automatic annotation (unreviewed entries).

Sub-pathway: alpha-ribazole from 5,6-dimethylbenzimidazole
Step 1 of 2: nicotinate-nucleotide--dimethylbenzimidazole phosphoribosyltransferase (EC 2.4.2.21). Genes: cobT (G5V65_03085, A0A6M1TP10)
  5,6-dimethylbenzimidazole + nicotinate beta-D-ribonucleotide = alpha-ribazole 5'-phosphate + nicotinate + H(+) [RHEA:11196]
